Cysteine and methionine metabolism - Achromobacter ruhlandii SCCH3:ACH 33-1365
KEGG pathway aruh00270
Organism: Achromobacter ruhlandii SCCH3:ACH 33-1365
Derived from the reference map by orthology, which does not show that the pathway is active here.
Only part of this genome's gene assignments is listed here.
Class: Metabolism > Amino acid metabolism

[Methionine degradation (module M00035, partly present)]
1) L-Methionine => S-Adenosyl-L-methionine. Orthophosphate + Diphosphate + S-Adenosyl-L-methionine <=> ATP + L-Methionine + H2O (R00177, EC 2.5.1.6). Catalysed by S-adenosylmethionine synthetase: metK (AruCF_5528).
2) S-Adenosyl-L-methionine => S-Adenosyl-L-homocysteine. Reaction R04858.
3) S-Adenosyl-L-homocysteine => L-Homocysteine. S-Adenosyl-L-homocysteine + H2O <=> Adenosine + L-Homocysteine (R00192, EC 3.13.2.1). Catalysed by adenosylhomocysteinase: ahcY (AruCF_5510).
4) L-Serine + L-Homocysteine => L-Cystathionine. Reaction R01290.

[Further reactions]
* L-Aspartate => 4-Phospho-L-aspartate. ATP + L-Aspartate <=> ADP + 4-Phospho-L-aspartate (R00480, EC 2.7.2.4). Catalysed by aspartate kinase: AruCF_1569.
* 4-Phospho-L-aspartate => L-Aspartate 4-semialdehyde. L-Aspartate 4-semialdehyde + Orthophosphate + NADP+ <=> 4-Phospho-L-aspartate + NADPH + H+ (R02291, EC 1.2.1.11). Catalysed by aspartate-semialdehyde dehydrogenase: asd (AruCF_3648).
* L-Homocysteine => L-Methionine. 5-Methyltetrahydropteroyltri-L-glutamate + L-Homocysteine <=> Tetrahydropteroyltri-L-glutamate + L-Methionine (R04405, EC 2.1.1.14). Catalysed by 5-methyltetrahydropteroyltriglutamate--homocysteine methyltransferase: metE1 (AruCF_1092), metE2 (AruCF_5455).
* L-Serine <=> O-Acetyl-L-serine. L-Serine + Acetyl-CoA <=> O-Acetyl-L-serine + CoA (R00586, EC 2.3.1.30). Catalysed by serine O-acetyltransferase: AruCF_1636.
* Methanethiol => L-Methionine. O-Acetyl-L-homoserine + Methanethiol <=> L-Methionine + Acetate (R00651, EC 2.5.1.49). Catalysed by O-acetylhomoserine (thiol)-lyase: AruCF_3041.
* O-Acetyl-L-homoserine => L-Homocysteine. O-Acetyl-L-homoserine + Hydrogen sulfide <=> L-Homocysteine + Acetate (R01287, EC 2.5.1.49). Catalysed by O-acetylhomoserine (thiol)-lyase: AruCF_3041.
* O-Acetyl-L-homoserine => L-Homocysteine. O-Acetyl-L-homoserine + Thiosulfate + Thioredoxin + H+ <=> L-Homocysteine + Sulfite + Thioredoxin disulfide + Acetate (R02026). Catalysed by O-acetylhomoserine (thiol)-lyase: AruCF_3041.
* (S)-2-Aminobutanoate => gamma-L-Glutamyl-L-2-aminobutyrate. ATP + L-Glutamate + (S)-2-Aminobutanoate <=> ADP + Orthophosphate + gamma-L-Glutamyl-L-2-aminobutyrate (R10993, EC 6.3.2.2). Catalysed by glutamate---cysteine ligase: gshA (AruCF_0270).
* O-Phospho-L-serine <=> 3-Phosphonooxypyruvate. O-Phospho-L-serine + 2-Oxoglutarate <=> 3-Phosphonooxypyruvate + L-Glutamate (R04173, EC 2.6.1.52). Catalysed by phosphoserine aminotransferase: serC (AruCF_0952).
* 1-Aminocyclopropane-1-carboxylate => 2-Oxobutanoate. 1-Aminocyclopropane-1-carboxylate + H2O <=> 2-Oxobutanoate + Ammonia (R00997, EC 3.5.99.7). Catalysed by 1-aminocyclopropane-1-carboxylate deaminase: acdS (AruCF_0890).
* O-Acetyl-L-serine => S-Sulfo-L-cysteine. O-Acetyl-L-serine + Thiosulfate <=> S-Sulfo-L-cysteine + Acetate (R03132, EC 2.5.1.144). Catalysed by S-sulfo-L-cysteine synthase (O-acetyl-L-serine-dependent): cysM (AruCF_0966).
* (2R)-3-Sulfolactate => HSO3- + Pyruvate. (2R)-3-Sulfolactate <=> Pyruvate + HSO3- (R07633, EC 4.4.1.24). Catalysed by (2R)-sulfolactate sulfo-lyase subunit alpha: AruCF_0280.
